LPS lipid A biosynthesis in Gillisia mitskevichiae

Class: Bacterial outer membrane biogenesis. Proteins placed by automatic annotation (unreviewed entries).

Member: UDP-3-O-(3-hydroxymyristoyl)glucosamine N-acyltransferase (EC 2.3.1.191). Genes: lpxD (BC962_1221, A0A495PSJ7), lpxD (BC962_1301, A0A495PTI0)
  a UDP-3-O-[(3R)-3-hydroxyacyl]-alpha-D-glucosamine + a (3R)-hydroxyacyl-[ACP] = a UDP-2-N,3-O-bis[(3R)-3-hydroxyacyl]-alpha-D-glucosamine + holo-[ACP] + H(+) [RHEA:53836]
